# Carbohydrate metabolism > nucleotide sugar biosynthesis > UDP-D-glucuronic acid biosynthesis > myo-inositol oxidation pathway (MIOP) > myo-inositol oxygenase

Organism: Spirodela polyrhiza
Source: MapMan bin assignment (PLAZA 5.0)

Genes assigned to this bin (1):
- Spipo8G0038800

Identifier: 3.13.3.2.1
Parent bin: Carbohydrate metabolism > nucleotide sugar biosynthesis > UDP-D-glucuronic acid biosynthesis > myo-inositol oxidation pathway (MIOP)
